Organism: Stutzerimonas zhaodongensis. Proteins placed by automatic annotation (unreviewed entries).

Sub-pathway: L-methionine from S-methyl-5-thio-alpha-D-ribose 1-phosphate
Step 1 of 6: S-methyl-5-thioribose-1-phosphate isomerase (EC 5.3.1.23). Genes: mtnA (EA797_18030, A0A3M2HMI2)
  5-(methylsulfanyl)-alpha-D-ribose 1-phosphate = 5-(methylsulfanyl)-D-ribulose 1-phosphate [RHEA:19989]
  5-deoxy-alpha-D-ribose 1-phosphate = 5-deoxy-D-ribulose 1-phosphate [RHEA:61296]
Step 2 of 6: methylthioribulose 1-phosphate dehydratase (EC 4.2.1.109). Genes: mtnB (EA797_17930, A0A3M2HNP6)
  5-(methylsulfanyl)-D-ribulose 1-phosphate = 5-methylsulfanyl-2,3-dioxopentyl phosphate + H2O [RHEA:15549]
Step 3 of 6: acireductone synthase (EC 3.1.3.77). Genes: mtnC (EA797_17920, A0A3M2HLP9)
  5-methylsulfanyl-2,3-dioxopentyl phosphate + H2O = 1,2-dihydroxy-5-(methylsulfanyl)pent-1-en-3-one + phosphate [RHEA:21700]
Step 5 of 6: acireductone dioxygenase (Ni(2+)-requiring) (EC 1.13.11.53); acireductone dioxygenase (Fe(2+)-requiring) (EC 1.13.11.54). Genes: mtnD (EA797_17925, A0A3M2HFM5)
  1,2-dihydroxy-5-(methylsulfanyl)pent-1-en-3-one + O2 = 3-(methylsulfanyl)propanoate + CO + formate + 2 H(+) [RHEA:14161]
  1,2-dihydroxy-5-(methylsulfanyl)pent-1-en-3-one + O2 = 4-methylsulfanyl-2-oxobutanoate + formate + 2 H(+) [RHEA:24504]

Pathway: L-methionine biosynthesis via salvage pathway (amino-acid biosynthesis) in Stutzerimonas zhaodongensis.
